AGORA2 Cutibacterium acnes PA 30 2 L1: Vitamin B6 metabolism
Organism: Cutibacterium acnes PA 30 2 L1
5 reactions and 6 genes.

- D-Erythrose 4-phosphate + H2O + NAD+ <-> 4-Phospho-D-erythronate + 2 H+ + NADH in the cytosol. Erythrose 4-phosphate dehydrogenase (EC 1.2.1.72), encoded by Cutibacterium_acnes_PA_30_2_L1__.RAST.CDS.873.
- Glyceraldehyde 3-phosphate + L-glutamine + D-ribulose 5-phosphate(2-) -> L-glutamate + 3 H2O + H+ + phosphate + Pyridoxal 5-phosphate in the cytosol. Pyridoxine biosynthesis glutamine amidotransferase (EC 2.4.2.-), encoded by Cutibacterium_acnes_PA_30_2_L1__.RAST.CDS.1021 or Cutibacterium_acnes_PA_30_2_L1__.RAST.CDS.1020.
- L-glutamate + 2-Oxo-3-hydroxy-4-phosphobutanoate <-> 2-Oxoglutarate + O-Phospho-4-hydroxy-L-threonine in the cytosol. O-Phospho-4-hydroxy-L-threonine:2-oxoglutarate aminotransferase (EC 2.6.1.52), encoded by Cutibacterium_acnes_PA_30_2_L1__.RAST.CDS.508.
- H2O + O-Phospho-4-hydroxy-L-threonine -> 4-Hydroxy-L-threonine + phosphate in the cytosol. 4-Hydroxy-L-threonine synthase (EC 4.2.3.1), encoded by Cutibacterium_acnes_PA_30_2_L1__.RAST.CDS.1313.
- NAD+ + O-Phospho-4-hydroxy-L-threonine <-> 2-Amino-3-oxo-4-phosphonooxybutyrate + H+ + NADH in the cytosol. NAD-dependent threonine 4-phosphate dehydrogenase (EC 1.1.1.262), encoded by Cutibacterium_acnes_PA_30_2_L1__.RAST.CDS.322.

Genes: Cutibacterium_acnes_PA_30_2_L1__.RAST.CDS.1313, Cutibacterium_acnes_PA_30_2_L1__.RAST.CDS.873, Cutibacterium_acnes_PA_30_2_L1__.RAST.CDS.508, Cutibacterium_acnes_PA_30_2_L1__.RAST.CDS.322, Cutibacterium_acnes_PA_30_2_L1__.RAST.CDS.1021, Cutibacterium_acnes_PA_30_2_L1__.RAST.CDS.1020